# Pyrimidine metabolism - Blastochloris tepida
KEGG pathway blag00240
Organism: Blastochloris tepida (Prokaryotes > Bacteria > Alphaproteobacteria > Blastochloris)
Genes are placed on KEGG's reference pathway by orthology. The organism may not use every step.
Class: Metabolism > Nucleotide metabolism

[Pyrimidine ribonucleotide biosynthesis, UMP => UDP/UTP,CDP/CTP (module M00052, complete in this genome)]
1. UMP <=> UDP. ATP + UMP <=> ADP + UDP (R00158, EC 2.7.4.22). Catalysed by uridylate kinase: pyrH (BLTE_09350).
2. UDP <=> UTP. ATP + UDP <=> ADP + UTP (R00156, EC 2.7.4.6). Catalysed by nucleoside-diphosphate kinase: ndk (BLTE_19700).
3. UTP => CTP. ATP + UTP + Ammonia <=> ADP + Orthophosphate + CTP (R00571, EC 6.3.4.2). Catalysed by CTP synthase: pyrG (BLTE_23040). Alternatively: ATP + UTP + L-Glutamine + H2O <=> ADP + Orthophosphate + CTP + L-Glutamate (R00573, EC 6.3.4.2). Catalysed by CTP synthase: pyrG.
4. CTP <=> CDP. ATP + CDP <=> ADP + CTP (R00570, EC 2.7.4.6). Catalysed by nucleoside-diphosphate kinase: ndk.

[De novo pyrimidine biosynthesis, glutamine (+ PRPP) => UMP (module M00051, partly present)]
1. L-Glutamine => Carbamoyl phosphate. 2 ATP + L-Glutamine + HCO3- + H2O <=> 2 ADP + Orthophosphate + L-Glutamate + Carbamoyl phosphate (R00575, EC 6.3.5.5). Catalysed by carbamoyl-phosphate synthase large subunit: carB (BLTE_26020); carbamoyl-phosphate synthase small subunit: carA (BLTE_31190).
2. Carbamoyl phosphate => N-Carbamoyl-L-aspartate. Carbamoyl phosphate + L-Aspartate <=> Orthophosphate + N-Carbamoyl-L-aspartate (R01397, EC 2.1.3.2). Catalysed by aspartate carbamoyltransferase catalytic subunit: pyrB (BLTE_15370).
3. N-Carbamoyl-L-aspartate <=> (S)-Dihydroorotate. (S)-Dihydroorotate + H2O <=> N-Carbamoyl-L-aspartate (R01993, EC 3.5.2.3). Catalysed by dihydroorotase: pyrC_1 (BLTE_15380), pyrC_2 (BLTE_29970).
4. (S)-Dihydroorotate <=> Orotate. (S)-Dihydroorotate + Quinone <=> Orotate + Hydroquinone (R01868, EC 1.3.5.2). Catalysed by dihydroorotate dehydrogenase: pyrD (BLTE_35640).
5. Orotate + 5-Phospho-alpha-D-ribose 1-diphosphate <=> Orotidine 5'-phosphate. Orotidine 5'-phosphate + Diphosphate <=> Orotate + 5-Phospho-alpha-D-ribose 1-diphosphate (R01870, EC 2.4.2.10). Catalysed by orotate phosphoribosyltransferase: pyrE (BLTE_29960).
6. Orotidine 5'-phosphate => UMP. Orotidine 5'-phosphate <=> UMP + CO2 (R00965, EC 4.1.1.23). Catalysed by orotidine-5'-phosphate decarboxylase: pyrF (BLTE_29150).

[Pyrimidine deoxyribonucleotide biosynthesis, UDP => dTTP (module M00938, partly present)]
1. UDP => dUDP. dUDP + Thioredoxin disulfide + H2O <=> Thioredoxin + UDP (R02018, EC 1.17.4.1). Catalysed by ribonucleoside-diphosphate reductase alpha chain: nrdJ (BLTE_24260).
2. dUDP <=> dUTP. ATP + dUDP <=> ADP + dUTP (R02331, EC 2.7.4.6). Catalysed by nucleoside-diphosphate kinase: ndk.
3. dUTP => dUMP. dUTP + H2O <=> dUMP + Diphosphate (R02100, EC 3.6.1.23). Catalysed by dUTP diphosphatase: dut (BLTE_29230).
4. dUMP => dTMP. dUMP + 5,10-Methylenetetrahydrofolate <=> Dihydrofolate + dTMP (R02101, EC 2.1.1.45). Catalysed by thymidylate synthase: thyA (BLTE_00620).
5. dTMP => dTDP. ATP + dTMP <=> ADP + dTDP (R02094, EC 2.7.4.9). Catalysed by dTMP kinase: tmk (BLTE_14620).
6. dTDP <=> dTTP. ATP + dTDP <=> ADP + dTTP (R02093, EC 2.7.4.6). Catalysed by nucleoside-diphosphate kinase: ndk.

[Deoxyribonucleotide biosynthesis, ADP/GDP/CDP/UDP => dATP/dGTP/dCTP/dUTP (module M00053, partly present)]
1. ADP => dADP. dADP + Thioredoxin disulfide + H2O <=> Thioredoxin + ADP (R02017, EC 1.17.4.1). Catalysed by ribonucleoside-diphosphate reductase alpha chain: nrdJ.
2. dADP => dATP. ATP + dADP <=> ADP + dATP (R01137, EC 2.7.4.6). Catalysed by nucleoside-diphosphate kinase: ndk.
3. New starting compound: GDP => dGDP. dGDP + Thioredoxin disulfide + H2O <=> GDP + Thioredoxin (R02019, EC 1.17.4.1). Catalysed by ribonucleoside-diphosphate reductase alpha chain: nrdJ.
4. dGDP => dGTP. ATP + dGDP <=> ADP + dGTP (R01857, EC 2.7.4.6). Catalysed by nucleoside-diphosphate kinase: ndk.
5. New starting compound: CDP => dCDP. dCDP + Thioredoxin disulfide + H2O <=> Thioredoxin + CDP (R02024, EC 1.17.4.1). Catalysed by ribonucleoside-diphosphate reductase alpha chain: nrdJ.
6. dCDP <=> dCTP. ATP + dCDP <=> ADP + dCTP (R02326, EC 2.7.4.6). Catalysed by nucleoside-diphosphate kinase: ndk.
7. New starting compound: UDP => dUDP. Reaction R02018 (nrdJ), as in step 1 of module M00938.
8. dUDP <=> dUTP. Reaction R02331 (ndk), as in step 2 of module M00938.

[Further reactions]
3-Oxopropanoate => 3-Hydroxypropanoate. 3-Hydroxypropanoate + NADP+ <=> 3-Oxopropanoate + NADPH + H+ (R09289, EC 1.1.1.-). Catalysed by 3-hydroxy acid dehydrogenase / malonic semialdehyde reductase: BLTE_01980.
UMP => Uridine. UMP + H2O <=> Uridine + Orthophosphate (R00963, EC 3.1.3.5). Catalysed by 5'/3'-nucleotidase: surE (BLTE_13890); 5'-nucleotidase / UDP-sugar diphosphatase: BLTE_23100.
dUMP => dUDP. ATP + dUMP <=> ADP + dUDP (R02098, EC 2.7.4.9). Catalysed by dTMP kinase: tmk.
dUMP => Deoxyuridine. dUMP + H2O <=> Deoxyuridine + Orthophosphate (R02102, EC 3.1.3.5, 3.1.3.89). Catalysed by 5'/3'-nucleotidase: surE; 5'-nucleotidase: BLTE_01480; 5'-nucleotidase / UDP-sugar diphosphatase: BLTE_23100.
dTMP => Thymidine. dTMP + H2O <=> Thymidine + Orthophosphate (R01569, EC 3.1.3.5, 3.1.3.89). Catalysed by 5'/3'-nucleotidase: surE; 5'-nucleotidase: BLTE_01480; 5'-nucleotidase / UDP-sugar diphosphatase: BLTE_23100.
dTTP => dTMP. dTTP + H2O <=> dTMP + Diphosphate (R11323, EC 3.6.1.9, 3.6.1.-). Catalysed by nucleoside triphosphate diphosphatase: BLTE_14570; nucleoside triphosphate pyrophosphatase: BLTE_23640, BLTE_32490.
UTP => UMP. UTP + H2O <=> UMP + Diphosphate (R00662, EC 3.6.1.9, 3.6.1.-). Catalysed by nucleoside triphosphate diphosphatase: BLTE_14570; nucleoside triphosphate pyrophosphatase: BLTE_23640, BLTE_32490.
UTP => dUTP. UTP + Formate <=> dUTP + CO2 + H2O (R11635, EC 1.1.98.6). Catalysed by ribonucleoside-triphosphate reductase (formate): BLTE_06970.
CTP => CMP. CTP + H2O <=> CMP + Diphosphate (R00515, EC 3.6.1.9, 3.6.1.-). Catalysed by nucleoside triphosphate diphosphatase: BLTE_14570; nucleoside triphosphate pyrophosphatase: BLTE_23640, BLTE_32490.
CMP => Cytidine. CMP + H2O <=> Cytidine + Orthophosphate (R00511, EC 3.1.3.5). Catalysed by 5'/3'-nucleotidase: surE; 5'-nucleotidase / UDP-sugar diphosphatase: BLTE_23100.
CMP <=> CDP. ATP + CMP <=> ADP + CDP (R00512, EC 2.7.4.25). Catalysed by CMP/dCMP kinase: cmk (BLTE_29790).
dCMP => Deoxycytidine. dCMP + H2O <=> Deoxycytidine + Orthophosphate (R01664, EC 3.1.3.5, 3.1.3.89). Catalysed by 5'/3'-nucleotidase: surE; 5'-nucleotidase: BLTE_01480; 5'-nucleotidase / UDP-sugar diphosphatase: BLTE_23100.
dCMP <=> dCDP. ATP + dCMP <=> ADP + dCDP (R01665, EC 2.7.4.25). Catalysed by CMP/dCMP kinase: cmk.
2'-Deoxy-5-hydroxymethylcytidine-5'-diphosphate => 2'-Deoxy-5-hydroxymethylcytidine-5'-triphosphate. 2'-Deoxy-5-hydroxymethylcytidine-5'-diphosphate + ATP <=> 2'-Deoxy-5-hydroxymethylcytidine-5'-triphosphate + ADP (R00139, EC 2.7.4.6). Catalysed by nucleoside-diphosphate kinase: ndk.
dCTP => dUTP. dCTP + H2O <=> dUTP + Ammonia (R02325, EC 3.5.4.13). Catalysed by dCTP deaminase: dcd (BLTE_13350), BLTE_28470.
CTP => dCTP. CTP + Formate <=> dCTP + CO2 + H2O (R11636, EC 1.1.98.6). Catalysed by ribonucleoside-triphosphate reductase (formate): BLTE_06970.
2',3'-Cyclic UMP => 3'-UMP. 2',3'-Cyclic UMP + H2O <=> 3'-UMP (R03538, EC 3.1.4.16). Catalysed by 2',3'-cyclic-nucleotide 2'-phosphodiesterase: BLTE_34970.
3'-UMP => Uridine. 3'-UMP + H2O <=> Uridine + Orthophosphate (R01877, EC 3.1.3.6). Catalysed by 5'/3'-nucleotidase: surE.
2',3'-Cyclic CMP => 3'-CMP. 2',3'-Cyclic CMP + H2O <=> 3'-CMP (R03929, EC 3.1.4.16). Catalysed by 2',3'-cyclic-nucleotide 2'-phosphodiesterase: BLTE_34970.
3'-CMP => Cytidine. 3'-CMP + H2O <=> Cytidine + Orthophosphate (R02370, EC 3.1.3.6). Catalysed by 5'/3'-nucleotidase: surE.

[Modules complete in this genome]
Pyrimidine ribonucleotide biosynthesis, UMP => UDP/UTP,CDP/CTP (M00052)
